Fatty acid biosynthesis in Penicillium subrubescens

Class: Lipid metabolism. Proteins placed by automatic annotation (unreviewed entries).

Member: very-long-chain (3R)-3-hydroxyacyl-CoA dehydratase (EC 4.2.1.134). Genes: PENSUB_7740 (A0A1Q5TK43), PENSUB_2803 (A0A1Q5UGY9)
  a very-long-chain (3R)-3-hydroxyacyl-CoA = a very-long-chain (2E)-enoyl-CoA + H2O [RHEA:45812]
Member: very-long-chain 3-oxoacyl-CoA reductase (EC 1.1.1.330). Genes: PENSUB_10688 (A0A1Q5T8E9)
  a very-long-chain (3R)-3-hydroxyacyl-CoA + NADP(+) = a very-long-chain 3-oxoacyl-CoA + NADPH + H(+) [RHEA:48680]
